Pentose phosphate pathway in Botrytis hyacinthi

Class: Carbohydrate degradation. Proteins placed by automatic annotation (unreviewed entries).

Sub-pathway: D-ribose 5-phosphate from D-ribulose 5-phosphate (non-oxidative stage)
Step 1 of 1: ribose-5-phosphate isomerase (EC 5.3.1.6). Genes: BHYA_0069g00090 (A0A4Z1GU85)
  aldehydo-D-ribose 5-phosphate = D-ribulose 5-phosphate [RHEA:14657]

Sub-pathway: D-glyceraldehyde 3-phosphate and beta-D-fructose 6-phosphate from D-ribose 5-phosphate and D-xylulose 5-phosphate (non-oxidative stage)
Step 2 of 3: transaldolase (EC 2.2.1.2). Genes: BHYA_0095g00290 (A0A4Z1GS02), BHYA_0048g00040 (A0A4Z1GVK5)
  D-sedoheptulose 7-phosphate + D-glyceraldehyde 3-phosphate = D-erythrose 4-phosphate + beta-D-fructose 6-phosphate [RHEA:17053]

Sub-pathway: D-ribulose 5-phosphate from D-glucose 6-phosphate (oxidative stage)
Step 1 of 3: glucose-6-phosphate dehydrogenase (NADP(+)) (EC 1.1.1.49); glucose-6-phosphate dehydrogenase [NAD(P)(+)] (EC 1.1.1.363). Genes: BHYA_0288g00060 (A0A4Z1GFY8)
  D-glucose 6-phosphate + NADP(+) = 6-phospho-D-glucono-1,5-lactone + NADPH + H(+) [RHEA:15841]
Step 2 of 3: 6-phosphogluconolactonase (EC 3.1.1.31). Genes: BHYA_0158g00320 (A0A4Z1GJ33)
  6-phospho-D-glucono-1,5-lactone + H2O = 6-phospho-D-gluconate + H(+) [RHEA:12556]
Step 3 of 3: phosphogluconate dehydrogenase (NADP(+)-dependent, decarboxylating) (EC 1.1.1.44). Genes: BHYA_0007g00310 (A0A4Z1H4T9)
  6-phospho-D-gluconate + NADP(+) = D-ribulose 5-phosphate + CO2 + NADPH [RHEA:10116]

Sub-pathway: D-xylulose 5-phosphate from D-ribulose 5-phosphate (non-oxidative stage)
Step 1 of 1: ribulose-phosphate 3-epimerase (EC 5.1.3.1). Genes: BHYA_0039g00100 (A0A4Z1GWZ5)
  D-ribulose 5-phosphate = D-xylulose 5-phosphate [RHEA:13677]

Not placed at a step:
Other members. Genes: BHYA_0097g00210 (A0A4Z1GKH3)
